Pathway: Linoleic acid metabolism - Leucoraja erinaceus (little skate)
KEGG pathway leri00591
Organism: Leucoraja erinaceus (little skate) (Eukaryotes > Animals > other Vertebrates > Cartilaginous fishes)
Genes are placed on KEGG's reference pathway by orthology. The organism may not use every step.
Class: Metabolism > Lipid metabolism

[Reactions]
Phosphatidylcholine => Linoleate. Phosphatidylcholine + H2O <=> 1-Acyl-sn-glycero-3-phosphocholine + Linoleate (R07064, EC 3.1.1.4). Catalysed by secretory phospholipase A2: 129695135, 129709119, 129709120, 129709121, 129709122, pla2g3 (129709144), 129712932, pla2g12b (129712945), 129709284, 129709285, 129709286, pla2g12a (129702209), 129705924, 129709548, 129710847, 129706723, pla2g10 (129706724), 129715671; cytosolic phospholipase A2: 129700513, 129701123; calcium-independent phospholipase A2: pla2g6 (129713941); HRAS-like suppressor 3: 129694785, 129694787, 129694788.
Linoleate => 9(10)-EpOME. Linoleate + Oxygen + NADPH + H+ <=> 9(10)-EpOME + NADP+ + H2O (R07055, EC 1.14.14.1). Catalysed by cytochrome P450 family 2 subfamily C: 129714142, 129714143; cytochrome P450 family 2 subfamily J: 129700975; cytochrome P450 family 3 subfamily A: 129713715, 129706648, 129706649.
Linoleate => 12(13)-EpOME. Linoleate + Oxygen + NADPH + H+ <=> 12(13)-EpOME + NADP+ + H2O (R07056, EC 1.14.14.1). Catalysed by cytochrome P450 family 2 subfamily C: 129714142, 129714143; cytochrome P450 family 2 subfamily J: 129700975; cytochrome P450 family 3 subfamily A: 129713715, 129706648, 129706649.

[Compounds on the reference map, across all species]
Phosphatidylcholine; Arachidonate; Linoleate; Dihomo-gamma-linolenate; Rumenic acid; (9Z,11E)-(13S)-13-Hydroperoxyoctadeca-9,11-dienoic acid; (6Z,9Z,12Z)-Octadecatrienoic acid; Crepenynate; (9Z,12Z)-(11S)-11-Hydroperoxyoctadeca-9,12-dienoic acid; (7S,8S)-DiHODE; 13(S)-HODE; 13-OxoODE; 9-OxoODE; 9(S)-HODE; 9(10)-EpOME; 12(13)-EpOME; 9(S)-HPODE; 9,10-DHOME; 12,13-DHOME; 8(R)-HPODE; 12,13-Epoxy-9-hydroxy-10-octadecenoate; 9,12,13-TriHOME; 9,10-Epoxy-13-hydroxy-11-octadecenoate; 9,10,13-TriHOME; 9,10-12,13-Diepoxyoctadecanoate; 9,10-Dihydroxy-12,13-epoxyoctadecanoate; (8E,10R,12Z)-10-Hydroperoxy-8,12-octadecadienoate; 5S,8R-DiHODE; (9Z,11E)-12-[(1E)-Hex-1-en-1-yloxy]dodeca-9,11-dienoic acid

[Related pathways]
Arachidonic acid metabolism
